Glycerol degradation via glycerol kinase pathway in Microcella alkalica

Class: Polyol metabolism. Proteins placed by automatic annotation (unreviewed entries).

Sub-pathway: sn-glycerol 3-phosphate from glycerol
Step 1 of 1: glycerol kinase (EC 2.7.1.30). Genes: glpK (FHX53_001891, A0A839ECX0)
  glycerol + ATP = sn-glycerol 3-phosphate + ADP + H(+) [RHEA:21644]
